Organism: Vibrio cholerae O1 biovar El Tor N16961, genome GCF_000006745.1 (Gammaproteobacteria); 4 of 6 orthologous groups of one pathway present.

- PpsA, Phosphoenolpyruvate synthase/pyruvate phosphate dikinase (COG0574; EC 2.7.9.1;EC 2.7.9.2): VC_RS18010 (WP_001171507.1, 790 aa)
- PckA, Phosphoenolpyruvate carboxykinase, ATP-dependent (COG1866; EC 4.1.1.49): VC_RS13185 (WP_000217613.1, 542 aa)
- Fbp, Fructose-1,6-bisphosphatase (COG0158; EC 3.1.3.11): VC_RS12265 (WP_001171118.1, 336 aa)
- SuhB, Archaeal fructose-1,6-bisphosphatase (COG0483; EC 3.1.3.11): VC_RS03735 (WP_000553435.1, 267 aa)
Not found in this genome: PckG (COG1274), FbpC (COG3855)

Pathway or system: Gluconeogenesis.
